Organism: Hermetia illucens. Proteins placed by automatic annotation (unreviewed entries).

Sub-pathway: L-glutamate from L-proline
Step 2 of 2: L-glutamate gamma-semialdehyde dehydrogenase (EC 1.2.1.88). Genes: HERILL_LOCUS4273 (A0A7R8UHV8), HERILL_LOCUS16410 (A0A7R8V7K4)
  L-glutamate 5-semialdehyde + NAD(+) + H2O = L-glutamate + NADH + 2 H(+) [RHEA:30235]

Pathway: L-proline degradation into L-glutamate (amino-acid degradation) in Hermetia illucens.
